Ethanolamine degradation in Chondromyces apiculatus DSM 436

Class: Amine and polyamine degradation. Proteins placed by automatic annotation (unreviewed entries).

Member: ethanolamine ammonia-lyase (EC 4.3.1.7). Genes: eutB (CAP_3022, A0A017T9W4), eutC (CAP_3021, A0A017TAU4)
  ethanolamine = acetaldehyde + NH4(+) [RHEA:15313]
